Vang05g04470 targets
Vigna angularis, PlantRegMap

Method: promoter scan with the factor's binding motif, no further support

Genes with the motif in their promoter (1046):
Vang0229s00050, Vang10g05640, Vang0256s00210, Vang05g09240, Vang0372s00040, Vang06g18090, Vang02g08740, Vang06g00590, Vang06g01250, Vang0216s00230, Vang01g18680, Vang06g22380, Vang0712s00030, Vang0030ss00080, Vang09g03840, Vang0029ss00820, Vang02g08480, Vang06g10590, Vang0121s00040, Vang0032ss00370, Vang0039ss01510, Vang0300s00050, Vang0084s00220, Vang04g14290, Vang09g08170,
Vang03g01450, Vang07g02810, Vang0534s00040, Vang09g09160, Vang01g17190, Vang09g04960, Vang06g05190, Vang0832s00010, Vang11g18760, Vang0004ss00090, Vang03g05100, Vang0022ss02780, Vang10g01090, Vang0063ss00220, Vang09g01830, Vang05g09540, Vang11g14030, Vang06g10680, Vang2989s00010, Vang11g13040, Vang0013ss01180, Vang06g04660, Vang03g10830, Vang03g16400, Vang03g10220,
Vang0039ss01180, Vang07g07850, Vang0087s00180, Vang0010ss01960, Vang03g17220, Vang0069ss02240, Vang10g06340, Vang06g03270, Vang05g06820, Vang02g04850, Vang06g11960, Vang0057s00400, Vang05g04440, Vang02g11740, Vang11g13730, Vang0013ss00590, Vang09g07660, Vang0771s00080, Vang0506s00050, Vang11g06380, Vang04g14100, Vang0156s00310, Vang01g09960, Vang11g02140, Vang09g01140,
Vang04g00910, Vang10g00010, Vang02g01510, Vang02g00460, Vang02g03320, Vang06g06730, Vang06g08820, Vang0771s00060, Vang0121s00570, Vang11g09670, Vang0968s00040, Vang0022ss02070, Vang0963s00030, Vang0378s00010, Vang0576s00100, Vang0010ss03220, Vang04g16460, Vang0022ss00470, Vang0062ss00110, Vang0084s00440, Vang01g17840, Vang0393s00050, Vang07g02010, Vang0349s00150, Vang06g18750,
Vang0387s00060, Vang0103s00020, Vang06g25160, Vang0149s00190, Vang0076s00330, Vang0340s00090, Vang10g05530, Vang0392s00050, Vang0262s00050, Vang09g02160, Vang03g09330, Vang0164s00180, Vang0021ss01660, Vang06g00540, Vang06g20850, Vang0010ss00940, Vang0346s00080, Vang04g05070, Vang03g04290, Vang0017s00500, Vang02g09480, Vang07g04590, Vang0109s00610, Vang11g04160, Vang09g05890,
Vang04g10570, Vang0143s00260, Vang11g13520, Vang01g05260, Vang0881s00010, Vang06g20280, Vang01g17380, Vang0065s00540, Vang0847s00020, Vang04g16720, Vang0394s00130, Vang01g07260, Vang03g09490, Vang02g04610, Vang09g05310, Vang03g13340, Vang09g00380, Vang04g12420, Vang01g08010, Vang2698s00010, Vang02g09890, Vang0033ss01790, Vang06g08480, Vang0022ss04650, Vang0374s00030,
Vang0002ss01890, Vang04g05080, Vang0032ss00200, Vang0452s00090, Vang04g07010, Vang11g06940, Vang0071ss00380, Vang0968s00020, Vang0276s00120, Vang02g08730, Vang11g02250, Vang2041s00010, Vang0197s00140, Vang0155s00410, Vang08g06370, Vang08g05480, Vang03g10200, Vang08g02930, Vang0002ss01480, Vang10g03910, Vang09g03220, Vang07g02100, Vang03g12820, Vang0027ss00090, Vang06g08640,
Vang02g09710, Vang0990s00030, Vang04g08710, Vang04g07630, Vang02g03510, Vang01g09790, Vang0041s00580, Vang01g09020, Vang0148s00330, Vang11g18680, Vang06g14010, Vang10g05600, Vang08g03890, Vang0032ss02100, Vang0652s00010, Vang02g10180, Vang06g11260, Vang0229s00110, Vang06g26050, Vang0173s00040, Vang0349s00140, Vang01g15060, Vang04g05020, Vang09g03060, Vang03g07880,
Vang01g12030, Vang0032ss00490, Vang03g13150, Vang02g06200, Vang2092s00010, Vang05g02110, Vang0911s00020, Vang0004ss01090, Vang01g06230, Vang0109s00570, Vang03g06850, Vang09g02540, Vang0216s00220, Vang01g04740, Vang0388s00070, Vang0304s00060, Vang0063ss00170, Vang0010ss02910, Vang04g12450, Vang0541s00080, Vang02g01420, Vang0022ss00520, Vang0256s00150, Vang0630s00050, Vang0021ss00810,
Vang0197s00080, Vang06g04370, Vang06g07430, Vang2896s00010, Vang0673s00050, Vang0591s00050, Vang04g16560, Vang04g00980, Vang02g15410, Vang06g08580, Vang0567s00040, Vang0724s00010, Vang02g03620, Vang01g17330, Vang0595s00060, Vang07g00570, Vang0306s00130, Vang0156s00350, Vang11g11970, Vang02g10050, Vang03g13450, Vang0017s00520, Vang10g00590, Vang02g12510, Vang01g01500,
Vang05g05860, Vang02g07790, Vang0262s00130, Vang0944s00010, Vang04g00150, Vang02g03410, Vang0017s00400, Vang07g07550, Vang11g10790, Vang05g02100, Vang06g15430, Vang06g07310, Vang0021ss01920, Vang0885s00030, Vang0143s00150, Vang0010ss00790, Vang01g05650, Vang08g02380, Vang02g09390, Vang03g18230, Vang06g10540, Vang01g07440, Vang06g06640, Vang06g10850, Vang09g00890,
Vang0017s00060, Vang0002ss00340, Vang0693s00040, Vang0121s00760, Vang0052ss00130, Vang04g05860, Vang0022ss02220, Vang0027ss00050, Vang06g14860, Vang01g05960, Vang0206s00060, Vang0537s00150, Vang0109s00160, Vang0346s00060, Vang0021ss00670, Vang03g02440, Vang04g04740, Vang08g04540, Vang0643s00010, Vang05g06670, Vang0021ss01040, Vang01g15440, Vang05g10420, Vang11g11900, Vang04g08040,
Vang04g09400, Vang11g15840, Vang03g08410, Vang1181s00010, Vang03g15230, Vang06g25070, Vang06g11120, Vang11g16640, Vang04g00680, Vang09g02880, Vang06g19990, Vang0143s00140, Vang06g10730, Vang04g15430, Vang0002ss01160, Vang05g07010, Vang11g00360, Vang0022ss01440, Vang06g14370, Vang06g25100, Vang0090s00450, Vang10g01680, Vang0345s00090, Vang06g23360, Vang11g04510,
Vang03g14560, Vang0589s00090, Vang02g11270, Vang0121s00060, Vang0775s00040, Vang01g15770, Vang06g19480, Vang01g04660, Vang04g14240, Vang03g04030, Vang1927s00010, Vang04g00290, Vang04g04350, Vang0145s00700, Vang0322s00060, Vang0033ss01400, Vang07g04990, Vang0033ss01500, Vang0767s00010, Vang0496s00070, Vang11g03110, Vang03g09360, Vang11g06170, Vang0017s00700, Vang11g02370,
Vang0333s00160, Vang11g03590, Vang0045ss01550, Vang04g09600, Vang0045ss01090, Vang0718s00060, Vang02g15770, Vang08g00040, Vang0033ss00770, Vang0065s00220, Vang03g12000, Vang2988s00010, Vang0183s00070, Vang02g12010, Vang0121s00750, Vang09g07160, Vang0238s00270, Vang05g00170, Vang03g00970, Vang02g05270, Vang0558s00030, Vang04g13070, Vang02g07820, Vang0022ss00270, Vang06g00040,
Vang0021ss02710, Vang0010ss02810, Vang02g00440, Vang02g04240, Vang09g05270, Vang10g03450, Vang06g06900, Vang0387s00360, Vang11g16880, Vang01g00260, Vang0217s00120, Vang01g04140, Vang04g13200, Vang08g02900, Vang02g08160, Vang11g18770, Vang05g03370, Vang06g10800, Vang11g14500, Vang01g09090, Vang0103s00240, Vang0336s00090, Vang0064ss00210, Vang01g16060, Vang11g16170,
Vang0460s00090, Vang02g15530, Vang06g11400, Vang01g14400, Vang02g07170, Vang06g13810, Vang05g10200, Vang0347s00010, Vang01g11290, Vang0064ss00060, Vang09g03250, Vang11g06860, Vang04g07240, Vang02g09190, Vang0155s00390, Vang04g12020, Vang0109s00340, Vang02g12550, Vang06g18580, Vang04g15510, Vang04g16480, Vang0033ss00360, Vang02g11300, Vang0013ss00700, Vang07g04410,
Vang08g04180, Vang03g09400, Vang2268s00010, Vang0039ss00030, Vang06g04650, Vang06g18440, Vang03g01640, Vang06g25690, Vang11g14380, Vang06g13990, Vang0190s00310, Vang0021ss00300, Vang05g07510, Vang10g03160, Vang0021ss00540, Vang02g04090, Vang10g04630, Vang11g13580, Vang0071ss00630, Vang0013ss00300, Vang10g05850, Vang0695s00020, Vang10g01540, Vang06g25150, Vang0980s00030,
Vang0454s00150, Vang10g06570, Vang09g00580, Vang0041ss00170, Vang05g06910, Vang08g01380, Vang07g03510, Vang01g10150, Vang01g13760, Vang11g02610, Vang0076s00200, Vang0999s00010, Vang0004ss01230, Vang0112s00050, Vang03g17570, Vang10g03400, Vang08g05250, Vang0058ss00100, Vang06g22170, Vang04g05320, Vang0033ss00160, Vang04g14800, Vang02g03920, Vang0295s00070, Vang0109s00230,
Vang11g14290, Vang0674s00060, Vang10g05630, Vang06g09710, Vang0319s00050, Vang0576s00020, Vang0164s00300, Vang06g00070, Vang02g05020, Vang0378s00020, Vang11g02970, Vang1091s00010, Vang01g03820, Vang08g02230, Vang0576s00050, Vang04g02840, Vang06g19840, Vang07g06830, Vang04g00960, Vang04g13400, Vang04g05720, Vang0029ss00830, Vang05g07020, Vang03g09000, Vang10g00430,
Vang0022ss04150, Vang0459s00030, Vang04g16290, Vang0945s00010, Vang03g17070, Vang04g04900, Vang0597s00060, Vang11g16090, Vang04g16800, Vang0871s00040, Vang0488s00020, Vang01g08450, Vang08g02620, Vang11g00560, Vang11g06560, Vang09g00180, Vang05g08900, Vang03g16490, Vang09g00900, Vang0229s00280, Vang06g19920, Vang0533s00070, Vang06g22720, Vang0112s00310, Vang11g09710,
Vang02g06300, Vang06g05410, Vang06g16190, Vang0033ss00530, Vang03g08430, Vang1905s00010, Vang1053s00030, Vang11g17920, Vang08g03920, Vang06g11740, Vang02g08290, Vang06g08910, Vang0796s00030, Vang04g04420, Vang06g13140, Vang06g18180, Vang06g04610, Vang11g04850, Vang09g07680, Vang08g05230, Vang0057ss01180, Vang03g09480, Vang0002ss00150, Vang02g06240, Vang04g06860,
Vang0032ss00480, Vang0198s00340, Vang02g00680, Vang10g06630, Vang06g07100, Vang0022ss03710, Vang0636s00120, Vang06g13880, Vang0198s00210, Vang04g14500, Vang1879s00010, Vang02g05130, Vang0568s00010, Vang05g06980, Vang03g15470, Vang0309s00240, Vang04g10770, Vang09g05040, Vang03g03190, Vang0022ss00580, Vang11g11950, Vang0548s00010, Vang03g11170, Vang0322s00050, Vang02g05830,
Vang0172s00090, Vang06g01790, Vang0005s00780, Vang11g12050, Vang06g11300, Vang02g12350, Vang01g10810, Vang09g06610, Vang0944s00020, Vang0002ss00160, Vang0069ss01060, Vang07g07880, Vang0159s00410, Vang05g04640, Vang02g09450, Vang01g11860, Vang06g20340, Vang3008s00010, Vang08g02950, Vang01g16690, Vang02g14760, Vang07g05400, Vang0069ss01760, Vang09g07570, Vang0444s00070,
Vang0112s00430, Vang04g05560, Vang01g10620, Vang04g02940, Vang06g14770, Vang0021ss00270, Vang03g17630, Vang03g06700, Vang04g17330, Vang02g12990, Vang06g08660, Vang07g01950, Vang11g00970, Vang0367s00010, Vang11g18350, Vang01g12930, Vang0069ss00870, Vang0742s00020, Vang02g12530, Vang03g01570, Vang05g10490, Vang0002ss00700, Vang0022ss00420, Vang0300s00260, Vang0005s01960,
Vang1507s00010, Vang06g06490, Vang11g15070, Vang04g11010, Vang03g09860, Vang0764s00060, Vang0002ss01370, Vang0065s00520, Vang0712s00020, Vang03g06040, Vang0204s00120, Vang05g01650, Vang03g06310, Vang0424s00030, Vang11g05090, Vang0300s00150, Vang09g08520, Vang0229s00080, Vang09g05710, Vang0984s00020, Vang0767s00040, Vang06g18940, Vang0022ss04340, Vang03g15780, Vang0004ss00490,
Vang10g03290, Vang03g01720, Vang0182s00300, Vang01g12180, Vang1041s00020, Vang01g18690, Vang07g05110, Vang01g01860, Vang0172s00540, Vang0276s00050, Vang02g02560, Vang09g04480, Vang0071ss00520, Vang06g08030, Vang0378s00100, Vang0057ss01390, Vang0171s00110, Vang11g12400, Vang0002ss00870, Vang09g03390, Vang0103s00270, Vang2039s00010, Vang0032ss02070, Vang09g00360, Vang0103s00210,
Vang03g14650, Vang11g09200, Vang0030ss00150, Vang11g12320, Vang02g14700, Vang0069ss01400, Vang05g01680, Vang04g06070, Vang10g03340, Vang0045ss00840, Vang04g03790, Vang0470s00010, Vang0549s00060, Vang0005s00200, Vang02g08310, Vang0030ss00100, Vang03g01350, Vang11g06150, Vang03g13190, Vang3074s00010, Vang07g02320, Vang10g01590, Vang06g07920, Vang05g04170, Vang0030ss00170,
Vang03g09010, Vang09g08550, Vang0372s00100, Vang09g07960, Vang0022ss01380, Vang0002ss01580, Vang3156s00010, Vang05g00940, Vang04g04890, Vang06g05910, Vang11g01330, Vang0057ss02010, Vang0022ss03900, Vang06g16290, Vang07g04710, Vang04g05600, Vang0203s00340, Vang11g12090, Vang06g24730, Vang06g24050, Vang0408s00080, Vang06g04140, Vang07g04240, Vang04g08930, Vang04g00730,
Vang03g06960, Vang0378s00030, Vang06g23920, Vang0114s00190, Vang03g08560, Vang0217s00050, Vang01g17220, Vang06g20220, Vang01g04450, Vang0103s00030, Vang03g02170, Vang06g06880, Vang09g07080, Vang0312s00050, Vang0032ss01430, Vang04g03860, Vang0087s00480, Vang0351s00080, Vang10g02180, Vang03g00350, Vang09g01180, Vang0184s00220, Vang04g17700, Vang10g07160, Vang08g00740,
Vang0672s00030, Vang0204s00150, Vang03g07240, Vang06g20310, Vang04g00850, Vang0121s00110, Vang0648s00060, Vang03g15550, Vang0217s00320, Vang07g03440, Vang0206s00240, Vang05g04610, Vang03g11160, Vang07g08140, Vang0002ss01460, Vang0045ss01500, Vang09g06580, Vang08g04640, Vang06g19470, Vang06g16840, Vang0022ss03230, Vang0022ss02720, Vang0472s00090, Vang0041ss00280, Vang0039ss00260,
Vang03g10180, Vang05g04530, Vang03g05670, Vang01g19410, Vang0228s00030, Vang0064ss00050, Vang0143s00110, Vang04g08530, Vang0203s00210, Vang11g17840, Vang03g06370, Vang02g05300, Vang06g11140, Vang0134s00300, Vang0069ss00520, Vang0545s00020, Vang0005s00640, Vang0022ss01830, Vang06g25470, Vang06g12110, Vang0682s00020, Vang0820s00030, Vang0022ss04250, Vang0357s00090, Vang0053ss00190,
Vang0335s00120, Vang05g01410, Vang06g21090, Vang0033ss01530, Vang11g05260, Vang0155s00210, Vang0441s00110, Vang07g01450, Vang0492s00060, Vang11g07730, Vang03g11120, Vang0010ss02070, Vang0041ss00340, Vang03g16940, Vang0346s00130, Vang05g00280, Vang11g05070, Vang0304s00230, Vang06g19780, Vang0374s00130, Vang06g02570, Vang11g08140, Vang04g05540, Vang0221s00310, Vang01g07540,
Vang0041ss00850, Vang01g05780, Vang0062ss00680, Vang0064ss00520, Vang03g14300, Vang09g00960, Vang11g07890, Vang03g12740, Vang0082s00560, Vang09g04950, Vang03g04210, Vang0820s00040, Vang0005s00440, Vang0126s00300, Vang0057ss00560, Vang11g02080, Vang05g02540, Vang0062ss00520, Vang06g19260, Vang05g09160, Vang0071ss01100, Vang0615s00010, Vang11g05830, Vang0788s00090, Vang09g01360,
Vang0171s00050, Vang04g05590, Vang0103s00120, Vang02g10250, Vang0818s00050, Vang01g09390, Vang04g15140, Vang01g05870, Vang0509s00010, Vang0669s00050, Vang08g02100, Vang0987s00040, Vang09g00230, Vang10g07120, Vang04g05240, Vang0156s00050, Vang09g02030, Vang08g02430, Vang03g16600, Vang06g09750, Vang02g10980, Vang0057ss01150, Vang0069ss00700, Vang03g07000, Vang0112s00350,
Vang0022ss04080, Vang0002ss01590, Vang02g09200, Vang06g10380, Vang1112s00010, Vang08g05030, Vang0256s00180, Vang03g12990, Vang08g01620, Vang01g15750, Vang0250s00160, Vang03g04430, Vang0392s00030, Vang02g11130, Vang0041s00050, Vang1147s00010, Vang09g04360, Vang02g08100, Vang0612s00040, Vang09g02120, Vang0032ss02420, Vang03g01490, Vang08g00320, Vang0022ss04570, Vang0367s00030,
Vang0039ss00480, Vang0084s00410, Vang11g16250, Vang0438s00020, Vang10g06140, Vang11g13870, Vang09g06480, Vang0022ss01880, Vang0022ss04470, Vang04g10180, Vang0033ss00780, Vang11g12370, Vang07g01800, Vang0051s00220, Vang0022ss00070, Vang02g07380, Vang06g19180, Vang0159s00340, Vang09g07330, Vang0027ss00290, Vang0013ss00230, Vang11g10730, Vang06g20450, Vang0010ss02770, Vang09g08760,
Vang11g03770, Vang06g07020, Vang0645s00010, Vang0190s00200, Vang0063ss00570, Vang04g11050, Vang04g16020, Vang0272s00050, Vang0062ss00300, Vang07g03390, Vang0058ss00590, Vang06g04200, Vang1017s00010, Vang02g02650, Vang01g09480, Vang06g08560, Vang0597s00010, Vang0419s00060, Vang06g20690, Vang11g03090, Vang0790s00030, Vang0312s00080, Vang0376s00070, Vang03g17730, Vang0022ss02010,
Vang11g17300, Vang11g14270, Vang04g00340, Vang06g10180, Vang0030ss00090, Vang0016ss00240, Vang07g00670, Vang01g13880, Vang11g06590, Vang03g05020, Vang08g04590, Vang04g09240, Vang09g00740, Vang0022ss00640, Vang02g10620, Vang06g00170, Vang0058ss00220, Vang08g01970, Vang0254s00310, Vang0196s00030, Vang08g02190, Vang0408s00110, Vang0143s00130, Vang01g15240, Vang03g13780,
Vang0345s00200, Vang01g00130, Vang02g13560, Vang10g03010, Vang06g22540, Vang01g19090, Vang0021ss00140, Vang04g17000, Vang06g05050, Vang01g04380, Vang06g21200, Vang0057ss00940, Vang09g07340, Vang06g18230, Vang01g02350, Vang0638s00030, Vang01g08340, Vang0477s00010, Vang02g08880, Vang0293s00080, Vang0228s00310, Vang0022ss01760, Vang11g10460, Vang0039ss01140, Vang0004ss00920,
Vang0057ss02230, Vang0069ss00410, Vang0197s00150, Vang0084s00450, Vang01g06320, Vang11g16980, Vang0772s00030, Vang0022ss03430, Vang0156s00560, Vang02g05600, Vang06g09700, Vang0312s00090, Vang0149s00150, Vang03g12800, Vang06g11250, Vang06g21480, Vang0387s00010, Vang04g08130, Vang0753s00010, Vang0005s00010, Vang06g14090, Vang05g01890, Vang06g14400, Vang11g07070, Vang0032ss01920,
Vang08g04320, Vang04g10250, Vang08g06090, Vang01g14320, Vang01g01550, Vang01g15300, Vang03g00040, Vang06g06820, Vang10g00480, Vang0963s00020, Vang08g04410, Vang11g00740, Vang0027ss00060, Vang1575s00010, Vang06g04190, Vang03g08310, Vang06g22140, Vang0713s00040, Vang09g02690, Vang01g08590, Vang05g03900
